Ubiquinone and other terpenoid-quinone biosynthesis in Microvirga mediterraneensis
Subsystem of 2754695.3 (emmamglass/ProbioticsAndWomensHealth), a genome-scale metabolic model of Microvirga mediterraneensis. It holds 20 reactions and 48 genes.
The model file names no subsystems; reactions are grouped by the subsystem or pathway that their identifiers have in BiGG, VMH, KEGG or MetaCyc, so a group may be only a fragment of its pathway.
Identifiers like pmut:DPM13_18890 are KEGG genes, often of other species, which seem to stand in for this genome's matching genes.

1. Tyrosine Transaminase (rxn37937_c), EC 2.6.1.1, 2.6.1.5, 2.6.1.57
   L-Tyrosine + 2-Oxoglutarate <=> p-hydroxyphenylpyruvate + L-Glutamate  (cytosol)
   Genes: pmut:DPM13_18890 or thep:DYI95_001560 or mico:GDR74_13955 or ngl:RG1141_CH33320 or moc:BB934_14515 or moc:BB934_09140 or kcr:Kcr_1206 or nev:NTE_01950

2. 4-Hydroxyphenylpyruvate-Dioxygenase-Rxn.E (rxn37995_c), EC 1.13.11.27
   O2 + p-hydroxyphenylpyruvate => Homogentisate + CO2  (cytosol)
   Genes: moc:BB934_22595 or meso:BSQ44_01555 or moc:BB934_22155

3. R05614 (rxn32357_c), EC 2.1.1.64
   2-Octaprenyl-3-methyl-5-hydroxy-6-methoxy-1,4-benzoquinone + S-Adenosyl-L-methionine <=> Ubiquinone-8 + S-Adenosyl-homocysteine + 3 H+  (cytosol)
   Genes: caq:IM40_07165 or lne:FZC33_04955 or rsb:RS694_06710 or bme:BMEI0923 or arj:DOM24_00170 or brk:CWS35_18845 or spiz:GJ672_06965 or sphm:G432_10300 or moc:BB934_14700

4. S-Adenosyl-L-Methionine:3-(All-Trans-Octaprenyl)Benzene-1,2-Diol 2-O-Methyltransferase (rxn03395_c), EC 2.1.1.222
   2-Octaprenyl-6-hydroxyphenol + S-Adenosyl-L-methionine <=> 2-Octaprenyl-6-methoxyphenol + S-Adenosyl-homocysteine + H+  (cytosol)
   Genes: caq:IM40_07165 or lne:FZC33_04955 or rsb:RS694_06710 or bme:BMEI0923 or arj:DOM24_00170 or brk:CWS35_18845 or spiz:GJ672_06965 or sphm:G432_10300 or moc:BB934_14700

5. S-Adenosyl-L-Methionine:3-Polyprenylcatechol 1-O-Methyltransferase; (rxn33220_c), EC 2.1.1.-, 2.1.1.222
   3-Polyprenylcatechol + S-Adenosyl-L-methionine <=> 2-Polyprenyl-6-methoxyphenol + S-Adenosyl-homocysteine + H+  (cytosol)
   Genes: caq:IM40_07165 or lne:FZC33_04955 or rsb:RS694_06710 or bme:BMEI0923 or arj:DOM24_00170 or brk:CWS35_18845 or spiz:GJ672_06965 or sphm:G432_10300 or moc:BB934_14700

6. R08781 (rxn15785_c), EC 2.1.1.114, 2.1.1.64
   2-Polyprenyl-3-methyl-5-hydroxy-6-methoxy-1,4-benzoquinone + S-Adenosyl-L-methionine <=> S-Adenosyl-homocysteine + Q  (cytosol)
   Genes: caq:IM40_07165 or lne:FZC33_04955 or rsb:RS694_06710 or bme:BMEI0923 or arj:DOM24_00170 or brk:CWS35_18845 or spiz:GJ672_06965 or sphm:G432_10300 or moc:BB934_14700

7. R08774 (rxn15783_c), EC 2.1.1.201
   2-Polyprenyl-6-methoxy-1,4-benzoquinone + S-Adenosyl-L-methionine <=> 2-Polyprenyl-3-methyl-6-methoxy-1,4-benzoquinone + S-Adenosyl-homocysteine + H+  (cytosol)
   Genes: moc:BB934_11460 or nod:FOH10_00245 or agg:C1N71_02760 or mare:EJ994_00940 or scx:AS200_01630 or phm:PSMK_02550 or bic:LMTR13_05175 or htu:Htur_4221 or kak:Kalk_07380 or nas:GCU68_11595

8. S-Adenosyl-L-Methione:Demethylmenaquinone Methyltransferase (rxn06831_c), EC 2.1.1.163
   2dmmq7 + S-Adenosyl-L-methionine <=> S-Adenosyl-homocysteine + H+ + mql7  (cytosol)
   Genes: moc:BB934_11460 or nod:FOH10_00245 or agg:C1N71_02760 or mare:EJ994_00940 or scx:AS200_01630 or phm:PSMK_02550 or bic:LMTR13_05175 or htu:Htur_4221 or kak:Kalk_07380 or nas:GCU68_11595

9. S-adenosyl-L-methione:demethylmenaquinol methyltransferase (rxn16584_c), EC 2.1.1.163
   Demethylmenaquinol + S-Adenosyl-L-methionine <=> S-Adenosyl-homocysteine + H+ + Menaquinol  (cytosol)
   Genes: moc:BB934_11460 or nod:FOH10_00245 or agg:C1N71_02760 or mare:EJ994_00940 or scx:AS200_01630 or phm:PSMK_02550 or bic:LMTR13_05175 or htu:Htur_4221 or kak:Kalk_07380 or nas:GCU68_11595

10. Nadh:Menaquinone Oxidoreductase (rxn11156_c), EC 1.6.5.2
   mql7 + NADH + H+ <=> Menaquinol + NAD  (cytosol)
   Genes: esj:SJ05684_b55300 or moc:BB934_05715 or fki:FK004_05220 or elz:FCS00_07525 or dat:HRM2_16600 or pavl:BKM03_21095 or pact:CA264_10595 or ncb:C0V82_22530

11. R08773 (rxn15782_c), EC 1.14.13.-
   O2 + 2-Polyprenyl-6-methoxyphenol <=> 2-Polyprenyl-6-methoxy-1,4-benzoquinone + H2O  (cytosol)
   Genes: moc:BB934_00785 or moc:BB934_12960

12. rxn03397_c, EC 2.1.1.201
   2-Octaprenyl-6-methoxy-1,4-benzoquinone + S-Adenosyl-L-methionine => 2-Octaprenyl-3-methyl-6-methoxy-1,4-benzoquinone + S-Adenosyl-homocysteine + H+  (cytosol)
   Genes: moc:BB934_11460 or nod:FOH10_00245 or agg:C1N71_02760 or mare:EJ994_00940 or scx:AS200_01630 or phm:PSMK_02550 or bic:LMTR13_05175 or htu:Htur_4221 or kak:Kalk_07380 or nas:GCU68_11595

13. rxn04674 (rxn04674_c), EC 2.1.1.163
   Demethylphylloquinone + S-Adenosyl-L-methionine => Vitamin K1 + S-Adenosyl-homocysteine + H+  (cytosol)
   Genes: moc:BB934_11460 or nod:FOH10_00245 or agg:C1N71_02760 or mare:EJ994_00940 or scx:AS200_01630 or phm:PSMK_02550 or bic:LMTR13_05175 or htu:Htur_4221 or kak:Kalk_07380 or nas:GCU68_11595

14. R07501 (rxn23797_c), EC 2.1.1.-, 2.1.1.295
   2-Methyl-6-phytylquinol + S-Adenosyl-L-methionine => 2,3-Dimethyl-5-phytylquinol + S-Adenosyl-homocysteine + H+  (cytosol)
   Genes: vap:Vapar_5778 or scar:DWB96_02690

15. 4-Hydroxybenzoyl-CoA hydrolase (rxn00965_c), EC 3.1.2.23
   4-Hydroxybenzoyl-CoA + H2O => CoA + H+ + 4-Hydroxybenzoate  (cytosol)
   Genes: bbag:E1O_00540 or hja:BST95_18820

16. All-Trans-Octaprenyl-Diphosphate:4-Hydroxybenzoate 3-Octaprenyltransferase (rxn03893_c), EC 2.5.1.-, 2.5.1.39
   4-Hydroxybenzoate + Farnesylfarnesylgeraniol => 3-Octaprenyl-4-hydroxybenzoate + PPi + H+  (cytosol)
   Genes: moc:BB934_06585

17. Polyisopentenylpyrolinate:4-hydroxybenzoate nonaprenyltransferase (rxn11643_c), EC 2.5.1.-, 2.5.1.39
   Polyprenyl diphosphate + 4-Hydroxybenzoate <=> 4-Hydroxy-3-polyprenylbenzoate + PPi + H+  (cytosol)
   Genes: moc:BB934_06585

18. 5-Enolpyruvoyl-6-Hydroxy-2-Succinylcyclohex-3-Ene-1-Carboxylate Pyruvate-Lyase [(1R,6R)-6-Hydroxy-2-Succinylcyclohexa-2,4-Diene-1-Carboxylate-Forming] (rxn25492_c), EC 4.2.99.20
   2-Succinyl-5-enolpyruvyl-6-hydroxy-3-cyclohexene-1-carboxylate => SHCHC + Pyruvate  (cytosol)
   Genes: gel:IB49_06255

19. RXN-2562 (rxn23800_c), EC 2.1.1.95
   delta-Tocopherol + S-Adenosyl-L-methionine => beta-Tocopherol + S-Adenosyl-homocysteine + H+  (cytosol)
   Genes: toq:HCG51_14305 or moc:BB934_00915

20. S-adenosyl-L-methionine:gamma-tocopherol 5-O-methyltransferase (rxn27334_c), EC 2.1.1.95
   gamma-Tocopherol + S-Adenosyl-L-methionine => Vitamin E + S-Adenosyl-homocysteine + H+  (cytosol)
   Genes: toq:HCG51_14305 or moc:BB934_00915

Genes: pmut:DPM13_18890, thep:DYI95_001560, mico:GDR74_13955, ngl:RG1141_CH33320, moc:BB934_14515, moc:BB934_09140, kcr:Kcr_1206, nev:NTE_01950, esj:SJ05684_b55300, moc:BB934_05715, fki:FK004_05220, elz:FCS00_07525, dat:HRM2_16600, pavl:BKM03_21095, pact:CA264_10595, ncb:C0V82_22530, caq:IM40_07165, lne:FZC33_04955, rsb:RS694_06710, bme:BMEI0923, arj:DOM24_00170, brk:CWS35_18845, spiz:GJ672_06965, sphm:G432_10300, moc:BB934_14700, moc:BB934_11460, nod:FOH10_00245, agg:C1N71_02760, mare:EJ994_00940, scx:AS200_01630, phm:PSMK_02550, bic:LMTR13_05175, htu:Htur_4221, kak:Kalk_07380, nas:GCU68_11595, moc:BB934_22595, meso:BSQ44_01555, moc:BB934_22155, vap:Vapar_5778, scar:DWB96_02690, bbag:E1O_00540, hja:BST95_18820, gel:IB49_06255, toq:HCG51_14305, moc:BB934_00915, moc:BB934_06585, moc:BB934_00785, moc:BB934_12960